# IFNE
Organism: Equus caballus

Receptors in cell-cell communication lists:
- IFNAR1: listed by ConnectomeDB2025; inferred from the human pair; PMID 23449591
- IFNAR2: listed by ConnectomeDB2025; inferred from the human pair; PMID 23449591